ERK1/ERK2 pathway

Organism: Rattus norvegicus
Source: Reactome R-RNO-5684996

Inferred computationally, by protein orthology, from the curated human pathway; names of forms and residue numbers follow that pathway's proteins.

PMID: 21779496, 16393692, 17496910, 22569528, 18199641, 17496909, 15520807, 19520853, 10228009, 25378393

Part of: MAPK family signaling cascades
Child pathways:
- RAF-independent MAPK1/3 activation
- RAF/MAP kinase cascade

Participating genes (sub-pathways included) (261): A0A0G2KAU4, A0A8I5ZNE7, A0A8I5ZS01, A0A8I6AGE4, A0A8I6AI85, A0A8I6AM23, A0A8I6AMA7, A0A8I6G920, Abhd17a, Abhd17b, Abhd17c, Actn2, Adrm1, Angpt1, Apbb1ip, Araf, Areg, Arl2, Arrb1, Arrb2, Artn, Bcl2l1, Braf, Brap, Btc, Calm3, Camk2a, Camk2b, Camk2d, Camk2g, Cdk1, Cnksr2, Csf2, Csf2rb, Csk, Cul3, D4A1A5, Dab2ip, Dlg1, Dlg2, Dlg3, Dlg4, Dusp1, Dusp10, Dusp16, Dusp4, Dusp5, Dusp6, Dusp7, Dusp8, Dusp9, Egf, Egfr, Erbb2, Erbb3, Erbb4, Ereg, F7F1M3, F7F533, Fga, Fgb, Fgf1, Fgf10, Fgf16, Fgf17, Fgf18, Fgf19, Fgf2, Fgf20, Fgf22, Fgf23, Fgf3, Fgf4, Fgf5, Fgf6, Fgf7, Fgf8, Fgf9, Fgfr1, Fgfr2, Fgfr3, Fgfr4, Fgg, Flt3, Fn1, Fnta, Fntb, Frs2, Frs3, Fyn, G3V7Q7, Gdnf, Gfra1, Gfra2, Gfra4, Golga7, Grb2, Grin1, Grin2b, Grin2d, Hbegf, Hgf, Hras, Icmt, Il17rd, Il2, Il2ra, Il2rb, Il3, Il5, Il6, Il6r, Il6st, Irs1, Irs2, Itga2b, Itgb3, Jak2, Jak3, Kbtbd7, Kit, Kitlg, Kl, Klb, Kras, Ksr1, Lamtor2, Lamtor3, Lat, Lrrc7, Lypla1, Map2k1, Map2k2, Map3k11, Mapk1, Mapk12, Mapk3, Mark3, Met, Mras, Ncam1, Nefl, Nf1, Nras, Nrg1, Nrg2, Nrg3, Nrtn, Pde6d, Pdgfa, Pdgfb, Pdgfra, Pdgfrb, Pea15, Pebp1, Phb1, Pik3ca, Pik3cb, Pik3r1, Pik3r2, Ppp1cb, Ppp1cc, Ppp2ca, Ppp2cb, Ppp2r1a, Ppp2r1b, Ppp2r5a, Ppp2r5b, Ppp2r5d, Ppp2r5e, Ppp5c, Prkcq, Prkg2, Psma1, Psma2, Psma3, Psma4, Psma5, Psma6, Psma7, Psmb1, Psmb2, Psmb3, Psmb4, Psmb5, Psmb6, Psmb6l1, Psmb7, Psmc1, Psmc2, Psmc3, Psmc4, Psmc5, Psmd1, Psmd11, Psmd12, Psmd13, Psmd2, Psmd6, Psmd7, Psmd8, Pspn, Ptk2, Ptpn11, Ptpn3, Ptpn7, Ptpra, Q3C2P9, Q4V8E2, Q5M863, Q6AXP7, Raf1, Ralgds, Ranbp9, Rap1a, Rap1b, Rapgef2, Rasa1, Rasa2, Rasa3, Rasa4, Rasal1, Rasal2, Rasal3, Rasgef1a, Rasgrf1, Rasgrf2, Rasgrp1, Rasgrp4, Rbx1, Rce1, Ret, Rgl1, Rps27a, Shc1, Shc2, Shc3, Shoc2, Sos1, Spred2, Spred3, Spta1, Sptan1, Sptb, Sptbn1, Sptbn2, Sptbn4, Sptbn5, Src, Syngap1, Tek, Tgfa, Tln1, Tyk2, Uba52, Ubb, Ubc, Usp17la, Vcl, Wdr83, Ywhab